Protein modification > cysteine disulfide formation > mitochondrion > disulfide carrier protein (MIA40)
Spirodela polyrhiza, MapMan bin assignment (PLAZA 5.0)

Identifier: 18.12.3.2
Parent bin: Protein modification > cysteine disulfide formation > mitochondrion

Genes assigned to this bin (1):
- Spipo11G0051200
